# Protein modification > glycosylation > N-linked glycosylation > DPMS dolichol-phosphate-mannose synthase complex > membrane-anchor component DPMS2

Organism: Coffea canephora
Source: MapMan bin assignment (PLAZA 5.0)

Genes assigned to this bin (1):
- Cc08_g03400

Identifier: 18.1.1.2.2
Parent bin: Protein modification > glycosylation > N-linked glycosylation > DPMS dolichol-phosphate-mannose synthase complex
